Protein neddylation in Aedes aegypti

Class: Protein modification. Proteins placed by automatic annotation (unreviewed entries).

Other members. Genes: 5576075 (Q16MG4), 5579977 (Q170Z9)
